Hydrogen sulfide biosynthesis in Acinetobacter shaoyimingii

Class: Sulfur metabolism. Proteins placed by automatic annotation (unreviewed entries).

Sub-pathway: sulfite from sulfate
Step 1 of 3: sulfate adenylyltransferase (EC 2.7.7.4). Genes: cysD (G8E00_04575, A0A6G8RTT4), cysN (G8E00_04580, A0A6G8RU21)
  sulfate + ATP + H(+) = adenosine 5'-phosphosulfate + diphosphate [RHEA:18133]
